Amino sugar and nucleotide sugar metabolism - Rhizobium binxianense
KEGG pathway rbin00520
Organism: Rhizobium binxianense (Prokaryotes > Bacteria > Alphaproteobacteria > Rhizobium)
Derived from the reference map by orthology, which does not show that the pathway is active here.
Class: Metabolism > Glycan biosynthesis and metabolism

UDP-MurNAc biosynthesis, Fru-6P => UDP-MurNAc (module M00995, complete in this genome)
(1) D-Fructose 6-phosphate => D-Glucosamine 6-phosphate. L-Glutamine + D-Fructose 6-phosphate <=> L-Glutamate + D-Glucosamine 6-phosphate (R00768, EC 2.6.1.16). Catalysed by glutamine---fructose-6-phosphate transaminase (isomerizing): glmS (PO860_08900), PO860_19625.
(2) D-Glucosamine 6-phosphate <=> alpha-D-Glucosamine 1-phosphate. alpha-D-Glucosamine 1-phosphate <=> D-Glucosamine 6-phosphate (R02060, EC 5.4.2.10). Catalysed by phosphoglucosamine mutase: glmM (PO860_16565).
(3) alpha-D-Glucosamine 1-phosphate => N-Acetyl-alpha-D-glucosamine 1-phosphate. Acetyl-CoA + alpha-D-Glucosamine 1-phosphate <=> CoA + N-Acetyl-alpha-D-glucosamine 1-phosphate (R05332, EC 2.3.1.157). Catalysed by bifunctional UDP-N-acetylglucosamine pyrophosphorylase / glucosamine-1-phosphate N-acetyltransferase: glmU (PO860_08895).
(4) N-Acetyl-alpha-D-glucosamine 1-phosphate => UDP-N-acetyl-alpha-D-glucosamine. UTP + N-Acetyl-alpha-D-glucosamine 1-phosphate <=> Diphosphate + UDP-N-acetyl-alpha-D-glucosamine (R00416, EC 2.7.7.23). Catalysed by bifunctional UDP-N-acetylglucosamine pyrophosphorylase / glucosamine-1-phosphate N-acetyltransferase: glmU.
(5) UDP-N-acetyl-alpha-D-glucosamine => UDP-N-acetyl-3-(1-carboxyvinyl)-D-glucosamine. Phosphoenolpyruvate + UDP-N-acetyl-alpha-D-glucosamine <=> UDP-N-acetyl-3-(1-carboxyvinyl)-D-glucosamine + Orthophosphate (R00660, EC 2.5.1.7). Catalysed by UDP-N-acetylglucosamine 1-carboxyvinyltransferase: murA (PO860_01225).
(6) UDP-N-acetyl-3-(1-carboxyvinyl)-D-glucosamine => UDP-N-acetylmuramate. UDP-N-acetylmuramate + NAD+ <=> UDP-N-acetyl-3-(1-carboxyvinyl)-D-glucosamine + NADH + H+ (R03191, EC 1.3.1.98). Catalysed by UDP-N-acetylmuramate dehydrogenase: murB (PO860_13430). Alternatively: UDP-N-acetylmuramate + NADP+ <=> UDP-N-acetyl-3-(1-carboxyvinyl)-D-glucosamine + NADPH + H+ (R03192, EC 1.3.1.98). Catalysed by UDP-N-acetylmuramate dehydrogenase: murB.

UDP-Glc biosynthesis, Glc => UDP-Glc (module M00549, complete in this genome)
(1) alpha-D-Glucose => alpha-D-Glucose 6-phosphate. ATP + alpha-D-Glucose <=> ADP + alpha-D-Glucose 6-phosphate (R01786, EC 2.7.1.2). Catalysed by glucokinase: PO860_21200.
(2) alpha-D-Glucose 6-phosphate <=> D-Glucose 1-phosphate. D-Glucose 1-phosphate <=> alpha-D-Glucose 6-phosphate (R00959, EC 5.4.2.2). Catalysed by phosphoglucomutase: PO860_17350.
(3) D-Glucose 1-phosphate <=> UDP-glucose. UTP + D-Glucose 1-phosphate <=> Diphosphate + UDP-glucose (R00289, EC 2.7.7.9). Catalysed by UTP--glucose-1-phosphate uridylyltransferase: galU (PO860_17155).

UDP-Xyl/L-Ara biosynthesis, UDP-Glc => UDP-Xyl => UDP-L-Ala (module M00997, complete in this genome)
(1) UDP-glucose => UDP-glucuronate. UDP-glucose + H2O + 2 NAD+ <=> UDP-glucuronate + 2 NADH + 2 H+ (R00286, EC 1.1.1.22). Catalysed by UDPglucose 6-dehydrogenase: PO860_15430.
(2) UDP-glucuronate => UDP-D-xylose. UDP-glucuronate <=> UDP-D-xylose + CO2 (R01384, EC 4.1.1.35). Catalysed by UDP-glucuronate decarboxylase: PO860_00950, PO860_15240, PO860_20645.
(3) UDP-D-xylose <=> UDP-L-arabinose. UDP-L-arabinose <=> UDP-D-xylose (R01473, EC 5.1.3.5). Catalysed by UDP-arabinose 4-epimerase: galE (PO860_00945), galE (PO860_20650).

UDP-MurNAc biosynthesis, anhMurNAc => UDP-MurNAc (module M00996, partly present)
(1) 1,6-Anhydro-N-acetyl-beta-muramate => N-Acetylmuramic acid 6-phosphate. ATP + 1,6-Anhydro-N-acetyl-beta-muramate + H2O <=> ADP + N-Acetylmuramic acid 6-phosphate (R12755, EC 2.7.1.170). Catalysed by anhydro-N-acetylmuramic acid kinase: PO860_09745.
(2) N-Acetylmuramic acid 6-phosphate => N-Acetylmuramate. Reaction R11785. No gene is listed for this step.
(3) N-Acetylmuramate => N-Acetylmuramic acid alpha-1-phosphate. N-Acetylmuramate + ATP <=> N-Acetylmuramic acid alpha-1-phosphate + ADP (R11024, EC 2.7.1.221). Catalysed by N-acetylmuramate 1-kinase: tsaE (PO860_20415).
(4) N-Acetylmuramic acid alpha-1-phosphate => UDP-N-acetylmuramate. N-Acetylmuramic acid alpha-1-phosphate + UTP <=> UDP-N-acetylmuramate + Diphosphate (R11025, EC 2.7.7.99). Catalysed by N-acetyl-alpha-D-muramate 1-phosphate uridylyltransferase: PO860_20410.

Further reactions
* D-Mannose 1-phosphate <=> GDP-mannose. GTP + D-Mannose 1-phosphate <=> Diphosphate + GDP-mannose (R00885, EC 2.7.7.13). Catalysed by mannose-1-phosphate guanylyltransferase: PO860_15465.
* UDP-glucuronate <=> UDP-D-galacturonate (R01385, EC 5.1.3.6). Catalysed by UDP-glucuronate 4-epimerase: PO860_02095, PO860_15480.
* UDP-glucose <=> UDP-alpha-D-galactose (R00291, EC 5.1.3.2). Catalysed by UDP-glucose 4-epimerase: galE (PO860_01175), galE (PO860_19905).
* N-Acetyl-D-glucosamine 6-phosphate => D-Glucosamine 6-phosphate. N-Acetyl-D-glucosamine 6-phosphate + H2O <=> D-Glucosamine 6-phosphate + Acetate (R02059, EC 3.5.1.25). Catalysed by N-acetylglucosamine-6-phosphate deacetylase: nagA (PO860_19620).
* N-Acetyl-D-glucosamine => N-Acetyl-alpha-D-glucosamine 1-phosphate. N-Acetyl-D-glucosamine + ATP <=> N-Acetyl-alpha-D-glucosamine 1-phosphate + ADP (R08968, EC 2.7.1.162, 2.7.1.-). Catalysed by N-acetylmuramate 1-kinase: tsaE.
* D-Glucosamine => D-Glucosamine 6-phosphate. ATP + D-Glucosamine <=> ADP + D-Glucosamine 6-phosphate (R01961, EC 2.7.1.8). Catalysed by glucosamine kinase: PO860_13730.
* Chitobiose => N-Acetyl-D-glucosamine. Chitobiose + H2O <=> 2 N-Acetyl-D-glucosamine (R00022, EC 3.2.1.52). Catalysed by beta-N-acetylhexosaminidase: nagZ (PO860_07460); hexosaminidase: PO860_17860.
* alpha-D-Glucose 6-phosphate <=> beta-D-Fructose 6-phosphate (R02740, EC 5.3.1.9). Catalysed by glucose-6-phosphate isomerase: pgi (PO860_00675).
* alpha-D-Glucose 6-phosphate <=> D-Fructose 6-phosphate (R13199, EC 5.3.1.9). Catalysed by glucose-6-phosphate isomerase: pgi.
* D-Glucose 1-phosphate <=> ADP-glucose. ATP + D-Glucose 1-phosphate <=> Diphosphate + ADP-glucose (R00948, EC 2.7.7.27). Catalysed by glucose-1-phosphate adenylyltransferase: glgC (PO860_17340).
* D-Glucose 1-phosphate <=> CDP-glucose. CTP + D-Glucose 1-phosphate <=> Diphosphate + CDP-glucose (R00956, EC 2.7.7.33). Catalysed by glucose-1-phosphate cytidylyltransferase: rfbF (PO860_21525).
* UDP-glucose => UDP-6-sulfoquinovose. UDP-glucose + Sulfite <=> UDP-6-sulfoquinovose + H2O (R05775, EC 3.13.1.1). Catalysed by UDP-sulfoquinovose synthase: PO860_16620.
* 1,4-beta-D-Xylan => D-Xylose. D-Xylose + 1,4-beta-D-Xylan <=> 1,4-beta-D-Xylan + H2O (R01433, EC 3.2.1.37). Catalysed by xylan 1,4-beta-xylosidase: PO860_10755.
* D-Mannose => D-Mannose 6-phosphate. Protein N(pi)-phospho-L-histidine + D-Mannose <=> Protein histidine + D-Mannose 6-phosphate (R02630, EC 2.7.1.191). Catalysed by mannose PTS system EIIA component: PO860_20435.
* D-Fructose => D-Fructose 6-phosphate. ATP + D-Fructose <=> ADP + D-Fructose 6-phosphate (R00760, EC 2.7.1.4). Catalysed by fructokinase: PO860_00665.

Modules complete in this genome
* UDP-Glc biosynthesis, Glc => UDP-Glc (M00549)
* UDP-GlcNAc biosynthesis, prokaryotes, Fru-6P => UDP-GlcNAc (M00909)
* UDP-MurNAc biosynthesis, Fru-6P => UDP-MurNAc (M00995)
* UDP-Xyl/L-Ara biosynthesis, UDP-Glc => UDP-Xyl => UDP-L-Ala (M00997)
* UDP-GlcA/GalA biosynthesis, UDP-Glc => UDP-GlcA => UDP-GalA (M00999)
